Organism: Trochodendron aralioides
Source: MapMan bin assignment (PLAZA 5.0)

Ribonucleoprotein (2):
TAR633G1105, TAR636G3258

Ribonucleoprotein (4):
TAR374G0833, TAR622G0777, TAR371G0725, TAR629G0580

Ribonucleoprotein (1):
TAR633G0864

Ribonucleoprotein (3):
TAR374G1376, TAR381G0467, TAR375G0415

MapMan bin: RNA processing > organelle machinery > plastidial mRNA stabilisation
Identifier: 16.11.2
Parent bin: RNA processing > organelle machinery
Child terms with annotated genes: RNA processing > organelle machinery > plastidial mRNA stabilisation > ribonucleoprotein (CP29) (2); RNA processing > organelle machinery > plastidial mRNA stabilisation > ribonucleoprotein (CP31) (4); RNA processing > organelle machinery > plastidial mRNA stabilisation > ribonucleoprotein (CP33a) (1); RNA processing > organelle machinery > plastidial mRNA stabilisation > ribonucleoprotein (CP33b) (3)
